A KEGG organism pathway
Organism: Flavobacterium sp. GSB-24 (Prokaryotes > Bacteria > Bacteroidota > Flavobacterium)
Genes are placed on KEGG's reference pathway by orthology. The organism may not use every step.
Only part of this genome's gene assignments is listed here.

Genes
ligA (FLGSB24_26200): DNA ligase (NAD+) [K01972; EC 6.5.1.2]
dnaE_2 (FLGSB24_30240): DNA-directed DNA polymerase [K02337; EC 2.7.7.7]
dnaN (FLGSB24_33260): DNA polymerase III subunit beta [K02338; EC 2.7.7.7]
holA (FLGSB24_31150): DNA polymerase III subunit delta [K02340; EC 2.7.7.7]
holB (FLGSB24_08550): DNA polymerase III subunit delta' [K02341; EC 2.7.7.7]
FLGSB24_17940: exonuclease [K02342; EC 2.7.7.7]
dnaQ_2 (FLGSB24_23050): DNA polymerase III subunit epsilon [K02342; EC 2.7.7.7]
mutS (FLGSB24_15640): DNA mismatch repair protein MutS [K03555]
mutL (FLGSB24_01930): DNA mismatch repair protein MutL [K03572]
uvrD (FLGSB24_31100): ATP-dependent DNA helicase UvrD/PcrA/SRS2 [K03657; EC 5.6.2.4]
pcrA (FLGSB24_33660): ATP-dependent DNA helicase UvrD/PcrA/SRS2 [K03657; EC 5.6.2.4]
FLGSB24_31190: endonuclease MutS2 [K07456]
recJ (FLGSB24_05470): single-stranded-DNA-specific exonuclease [K07462; EC 3.1.-.-]

This pathway is Mismatch repair - Flavobacterium sp. GSB-24.
KEGG pathway flf03430
Class: Genetic Information Processing > Replication and repair
